UMP biosynthesis via de novo pathway in Mycetocola reblochoni REB411

Class: Pyrimidine metabolism. Proteins placed by automatic annotation (unreviewed entries).

Sub-pathway: (S)-dihydroorotate from bicarbonate
Step 1 of 3: carbamoyl-phosphate synthase (glutamine-hydrolyzing) (EC 6.3.5.5); glutaminase (EC 3.5.1.2). Genes: carA (FM119_05200, A0A1R4J3Z7)
  hydrogencarbonate + L-glutamine + 2 ATP + H2O = carbamoyl phosphate + L-glutamate + 2 ADP + phosphate + 2 H(+) [RHEA:18633]
  L-glutamine + H2O = L-glutamate + NH4(+) [RHEA:15889]
Step 1 of 3: carbamoyl-phosphate synthase (glutamine-hydrolyzing) (EC 6.3.5.5); carbamoyl-phosphate synthase (ammonia) (EC 6.3.4.16). Genes: carB (FM119_05205, A0A1R4J428)
  hydrogencarbonate + L-glutamine + 2 ATP + H2O = carbamoyl phosphate + L-glutamate + 2 ADP + phosphate + 2 H(+) [RHEA:18633]
  hydrogencarbonate + NH4(+) + 2 ATP = carbamoyl phosphate + 2 ADP + phosphate + 2 H(+) [RHEA:18029]
Step 2 of 3: aspartate carbamoyltransferase (EC 2.1.3.2). Genes: pyrB (FM119_05185, A0A1R4J3R9)
  carbamoyl phosphate + L-aspartate = N-carbamoyl-L-aspartate + phosphate + H(+) [RHEA:20013]
Step 3 of 3: dihydroorotase (EC 3.5.2.3). Genes: pyrC (FM119_05190, A0A1R4J3Y5)
  (S)-dihydroorotate + H2O = N-carbamoyl-L-aspartate + H(+) [RHEA:24296]

Sub-pathway: orotate from (S)-dihydroorotate (quinone route)
Step 1 of 1: dihydroorotate dehydrogenase (quinone) (EC 1.3.5.2). Genes: pyrD (FM119_05760, A0A1R4J6H8)
  (S)-dihydroorotate + a quinone = orotate + a quinol [RHEA:30187]

Sub-pathway: UMP from orotate
Step 1 of 2: orotate phosphoribosyltransferase (EC 2.4.2.10). Genes: pyrE (FM119_02750, A0A1R4INZ1)
  orotidine 5'-phosphate + diphosphate = orotate + 5-phospho-alpha-D-ribose 1-diphosphate [RHEA:10380]
Step 2 of 2: orotidine-5'-phosphate decarboxylase (EC 4.1.1.23). Genes: FM119_05210 (A0A1R4J415)
  orotidine 5'-phosphate + H(+) = UMP + CO2 [RHEA:11596]
